One subsystem of EMBL GEMs Inquilinus limosus, a genome-scale metabolic model of Inquilinus limosus: 6 reactions and 9 genes.
The model file names no subsystems; reactions are grouped by the subsystem or pathway that their identifiers have in BiGG, VMH, KEGG or MetaCyc, so a group may be only a fragment of its pathway.

- Isocitrate => Glyoxylate + Succinate in the cytosol. Isocitrate lyase (EC 4.1.3.1), encoded by WP_088150990.1.
- Acetyl-CoA + Glyoxylate + H2O => CoA + H+ + L-Malate in the cytosol. Malate synthase (EC 2.3.3.9), encoded by WP_088152027.1.
- L-Malate + NADP+ => CO2 + NADPH + Pyruvate in the cytosol. Malic enzyme (NADP) (EC 1.1.1.40), encoded by WP_088150122.1 or WP_088156327.1.
- H2O + Diphosphate => H+ + 2 Phosphate in the cytosol. Inorganic diphosphatase (EC 3.6.1.1), encoded by WP_088149901.1 or WP_088156333.1 or WP_088156561.1 or WP_088157602.1.
- H2O + Inorganic triphosphate => H+ + Phosphate + Diphosphate in the cytosol. Inorganic triphosphatase (EC 3.6.1.25), encoded by WP_088149901.1 or WP_088156561.1 or WP_088157602.1.
- CO2 + H2O + Phosphoenolpyruvate => H+ + Oxaloacetate + Phosphate in the cytosol. Phosphoenolpyruvate carboxylase (EC 4.1.1.31), encoded by WP_088150530.1.

Genes: WP_088150990.1, WP_088152027.1, WP_088150122.1, WP_088156327.1, WP_088149901.1, WP_088156333.1, WP_088156561.1, WP_088157602.1, WP_088150530.1

Subsystem: Anaplerotic Reactions